Organism: Flavobacterium hydrophilum. Proteins placed by automatic annotation (unreviewed entries).

Sub-pathway: alpha-ribazole from 5,6-dimethylbenzimidazole
Step 1 of 2: nicotinate-nucleotide--dimethylbenzimidazole phosphoribosyltransferase (EC 2.4.2.21). Genes: cobT (DMB68_17650, A0A2V4BYZ0)
  5,6-dimethylbenzimidazole + nicotinate beta-D-ribonucleotide = alpha-ribazole 5'-phosphate + nicotinate + H(+) [RHEA:11196]

Pathway: alpha-ribazole biosynthesis (nucleoside biosynthesis) in Flavobacterium hydrophilum.
